Pathway: Steroid biosynthesis - Roseobacter ponti
KEGG pathway rpon00100
Organism: Roseobacter ponti (Prokaryotes > Bacteria > Alphaproteobacteria > Roseobacter)
Projected from a reference pathway through KEGG orthologs, so not all of it need apply to this organism.
Class: Metabolism > Lipid metabolism

Reactions
  Delta7-Avenasterol => 5-Dehydroavenasterol. Delta7-Avenasterol + 2 Ferrocytochrome b5 + Oxygen + 2 H+ <=> 5-Dehydroavenasterol + 2 Ferricytochrome b5 + 2 H2O (R07486, EC 1.14.19.20). Catalysed by Delta7-sterol 5-desaturase: G3256_03375.
  Episterol => 5-Dehydroepisterol. Episterol + 2 Ferrocytochrome b5 + Oxygen + 2 H+ <=> 5-Dehydroepisterol + 2 Ferricytochrome b5 + 2 H2O (R07491, EC 1.14.19.20). Catalysed by Delta7-sterol 5-desaturase: G3256_03375.
  Lathosterol => 7-Dehydrocholesterol. Lathosterol + 2 Ferrocytochrome b5 + Oxygen + 2 H+ <=> 7-Dehydrocholesterol + 2 Ferricytochrome b5 + 2 H2O (R07215, EC 1.14.19.20). Catalysed by Delta7-sterol 5-desaturase: G3256_03375.
  Episterol => 5,7,24(28)-Ergostatrienol. Episterol + 2 Ferrocytochrome b5 + Oxygen + 2 H+ <=> 5,7,24(28)-Ergostatrienol + 2 Ferricytochrome b5 + 2 H2O (R07505). Catalysed by Delta7-sterol 5-desaturase: G3256_03375.
